Organism: Tetrapisispora phaffii CBS 4417. Proteins placed by automatic annotation (unreviewed entries).

Sub-pathway: L-valine from pyruvate
Step 1 of 4: acetolactate synthase (EC 2.2.1.6). Genes: TPHA0G02440 (TPHA_0G02440, G8BW01), TPHA0G02885 (TPHA_0G02885, G8BW51)
  2 pyruvate + H(+) = (2S)-2-acetolactate + CO2 [RHEA:25249]
Step 2 of 4: ketol-acid reductoisomerase (NADP(+)) (EC 1.1.1.86); ketol-acid reductoisomerase [NAD(P)(+)] (EC 1.1.1.383). Genes: TPHA0J00680 (TPHA_0J00680, G8BYE9)
  (2R)-2,3-dihydroxy-3-methylbutanoate + NADP(+) = (2S)-2-acetolactate + NADPH + H(+) [RHEA:22068]
  (2R,3R)-2,3-dihydroxy-3-methylpentanoate + NADP(+) = (S)-2-ethyl-2-hydroxy-3-oxobutanoate + NADPH + H(+) [RHEA:13493]
Step 3 of 4: dihydroxy-acid dehydratase (EC 4.2.1.9). Genes: TPHA0A04820 (TPHA_0A04820, G8BNS9)
  (2R,3R)-2,3-dihydroxy-3-methylpentanoate = (S)-3-methyl-2-oxopentanoate + H2O [RHEA:27694]
  (2R)-2,3-dihydroxy-3-methylbutanoate = 3-methyl-2-oxobutanoate + H2O [RHEA:24809]

Not placed at a step:
Other members. Genes: TPHA0O00740 (TPHA_0O00740, G8C1L5)

Pathway: L-valine biosynthesis (amino-acid biosynthesis) in Tetrapisispora phaffii CBS 4417.
